# ceramide signaling pathway

Organism: Heterocephalus glaber
Source: Rat Genome Database Pathway Ontology annotations
Evidence codes: ISO sequence orthology

Ceramide signaling can act as a lipid second messenger or as a mediator of various cellular signaling pathways by promoting receptor clustering. The pathway plays important roles in apoptosis.

Genes annotated directly: ISO from PID (47):
Aifm1, Akt1, Asah1, Bad, Bag4, Bax, Bcl2, Bid, Birc3, Casp8, Cradd, Ctsd, Cycs, Eif2a, Eif2ak2, Fadd, Igf1, Ksr1, Madd, Map2k1, Map2k2, Map2k4, Map3k1, Map4k4, Mapk1,
Mapk3, Mapk8, Myc, Nfkb1, Nfkbia, Nsmaf, Pawr, Pdgfa, Prkcd, Prkcz, Prkra, Raf1, Rb1, Rela, Ripk1, Smpd1, Smpd3, Sphk2, Tnf, Tnfrsf1a, Tradd, Traf2

Identifier: PW:0000961
Parent terms: is a signaling pathway involving second messengers; is a lipid signaling pathway
